A KEGG organism pathway
Organism: Archangium violaceum (Prokaryotes > Bacteria > Myxococcota > Archangium)
The steps and any description are KEGG's general ones. This genome's genes are matched to them by orthology.

## Reaction sequence 1
Step 1: Sulfate <=> Adenylyl sulfate. ATP + Sulfate <=> Diphosphate + Adenylyl sulfate (R00529, EC 2.7.7.4). Catalysed by sulfate adenylyltransferase subunit 1: JQX13_36505, JQX13_46730; sulfate adenylyltransferase subunit 2: cysD (JQX13_36500), cysD (JQX13_46735).
Step 2: Adenylyl sulfate => 3'-Phosphoadenylyl sulfate. ATP + Adenylyl sulfate <=> ADP + 3'-Phosphoadenylyl sulfate (R00509, EC 2.7.1.25). Catalysed by adenylylsulfate kinase: cysC (JQX13_36510), cysC (JQX13_36580), cysC (JQX13_43990).
Step 3: 3'-Phosphoadenylyl sulfate => Sulfite. Thioredoxin + 3'-Phosphoadenylyl sulfate <=> Thioredoxin disulfide + Sulfite + Adenosine 3',5'-bisphosphate (R02021, EC 1.8.4.8). Catalysed by phosphoadenosine phosphosulfate reductase: JQX13_46755.
Step 4: Sulfite <=> Hydrogen sulfide. Hydrogen sulfide + 3 NADP+ + 3 H2O <=> Sulfite + 3 NADPH + 3 H+ (R00858, EC 1.8.1.2). Catalysed by sulfite reductase (NADPH) flavoprotein alpha-component: JQX13_46725; sulfite reductase (NADPH) hemoprotein beta-component: cysI (JQX13_46720).

## Reaction sequence 2
Step 1: L-Serine => O-Acetyl-L-serine. L-Serine + Acetyl-CoA <=> O-Acetyl-L-serine + CoA (R00586, EC 2.3.1.30). Catalysed by serine O-acetyltransferase: JQX13_29990, JQX13_37255.
Step 2: O-Acetyl-L-serine + Hydrogen sulfide => L-Cysteine. O-Acetyl-L-serine + Hydrogen sulfide <=> L-Cysteine + Acetate (R00897, EC 2.5.1.47). Catalysed by cysteine synthase: JQX13_12670, cysK (JQX13_29985).

## Further reactions
* Sulfate <=> Adenylyl sulfate. ADP + Sulfate <=> Orthophosphate + Adenylyl sulfate (R00530, EC 2.7.7.5). Catalysed by sulfate adenylyltransferase (ADP) / ATP adenylyltransferase: JQX13_51515.
* 3'-Phosphoadenylyl sulfate => Adenylyl sulfate. 3'-Phosphoadenylyl sulfate + H2O <=> Adenylyl sulfate + Orthophosphate (R00508, EC 3.1.3.7). Catalysed by 3'(2'), 5'-bisphosphate nucleotidase: JQX13_15920, cysQ (JQX13_36515).
* O-Succinyl-L-homoserine + Hydrogen sulfide => Succinate + L-Homocysteine. O-Succinyl-L-homoserine + Hydrogen sulfide <=> L-Homocysteine + Succinate (R01288, EC 2.5.1.48). Catalysed by cystathionine gamma-synthase: JQX13_30285, JQX13_52690.
* Hydrogen sulfide => Polysulfide. n Hydrogen sulfide + n Quinone <=> Polysulfide + n Hydroquinone (R10152, EC 1.8.5.4). Catalysed by sulfide:quinone oxidoreductase: JQX13_12070.
* Methanethiol => Dimethyl sulfide. S-Adenosyl-L-methionine + Methanethiol <=> S-Adenosyl-L-homocysteine + Dimethyl sulfide (R11546, EC 2.1.1.334). Catalysed by methanethiol S-methyltransferase: JQX13_36910.
* Thiosulfate => Sulfite. Thiosulfate + Cyanide ion <=> Sulfite + Thiocyanate (R01931, EC 2.8.1.1). Catalysed by thiosulfate sulfurtransferase: JQX13_01095, JQX13_11810.
* L-Homoserine => O-Succinyl-L-homoserine. Succinyl-CoA + L-Homoserine <=> CoA + O-Succinyl-L-homoserine (R01777, EC 2.3.1.46). Catalysed by homoserine O-acetyltransferase/O-succinyltransferase: JQX13_25920.

## Other genes on the map
* JQX13_18475: ABC transporter substrate-binding protein [K15553]
* JQX13_18480: ABC transporter permease [K15554]

Name of this pathway: Sulfur metabolism - Archangium violaceum
KEGG pathway avm00920
Class: Metabolism > Energy metabolism

Sulfur is an essential element for life and the metabolism of organic sulfur compounds plays an important role in the global sulfur cycle. Sulfur occurs in various oxidation states ranging from +6 in sulfate to -2 in sulfide (H2S). Sulfate reduction can occur in both an energy consuming assimilatory pathway and an energy producing dissimilatory pathway. The assimilatory pathway, which is found in a wide range of organisms, produces reduced sulfur compounds for the biosynthesis of S-containing amino acids and does not lead to direct excretion of sulfide. In the dissimilatory pathway, which is restricted to obligatory anaerobic bacterial and archaeal lineages, sulfate (or sulfur) is the terminal electron acceptor of the respiratory chain producing large quantities of inorganic sulfide. Both pathways start from the activation of sulfate by reaction with ATP to form adenylyl sulfate (APS). In the assimilatory pathway APS is converted to 3'-phosphoadenylyl sulfate (PAPS) and then reduced to sulfite, and sulfite is further reduced to sulfide by the assimilatory sulfite reductase. In the dissimilatory pathway APS is directly reduced to sulfite, and sulfite is further reduced to sulfide by the dissimilatory sulfite reductase. The capacity for oxidation of sulfur is quite widespread among bacteria and archaea, comprising phototrophs and chemolithoautotrophs. The SOX (sulfur-oxidation) system is a well-known sulfur oxidation pathway and is found in both photosynthetic and non-photosynthetic sulfur-oxidizing bacteria. Green sulfur bacteria and purple sulfur bacteria carry out anoxygenic photosynthesis with reduced sulfur compounds such as sulfide and elemental sulfur, as well as thiosulfate (in some species with the SOX system), as the electron donor for photoautotrophic growth. In some chemolithoautotrophic sulfur oxidizers (such as Thiobacillus denitrificans), it has been suggested that dissimilatory sulfur reduction enzymes operate in the reverse direction, forming a sulfur oxidation pathway from sulfite to APS and then to sulfate.

## Modules complete in this genome
* Cysteine biosynthesis, serine => cysteine (M00021)
* Assimilatory sulfate reduction, sulfate => H2S (M00176)
